RNA processing > pre-mRNA splicing > intron-lariat-RNA degrading > intron-lariat-RNA degrading enzyme (DBR1)
Cardamine hirsuta, MapMan bin assignment (PLAZA 5.0)

Identifier: 16.2.8.1
Parent bin: RNA processing > pre-mRNA splicing > intron-lariat-RNA degrading

Genes assigned to this bin (1):
- CARHR239670
